Organism: Salvia bowleyana
Source: MapMan bin assignment (PLAZA 5.0)

Factor (1):
SalBow1G2443

Factor (1):
SalBow5G2350

Factor (1):
SalBow7G4031

Factor (1):
SalBow6G7140

Factor (1):
SalBow7G4444

MapMan bin: Photosynthesis > photophosphorylation > photosystem I > assembly and maintenance
Identifier: 1.1.4.3
Parent bin: Photosynthesis > photophosphorylation > photosystem I
Child terms with annotated genes: Photosynthesis > photophosphorylation > photosystem I > assembly and maintenance > assembly factor (HCF101) (1); Photosynthesis > photophosphorylation > photosystem I > assembly and maintenance > assembly factor (PPD1) (1); Photosynthesis > photophosphorylation > photosystem I > assembly and maintenance > assembly factor (PYG7) (1); Photosynthesis > photophosphorylation > photosystem I > assembly and maintenance > assembly factor (PSA2) (1); Photosynthesis > photophosphorylation > photosystem I > assembly and maintenance > assembly factor (PSA3) (1)
